pentose phosphate pathway (non-oxidative branch)

Organism: Thellungiella parvula
Source: TparvulaCyc enzyme list, placed on PMN pathways by enzyme name (computationally predicted pathway/genome database)

Identifier: NONOXIPENT-PWY
Pathway class: Pentose Phosphate Pathways
Part of: pentose phosphate pathway
Linked pathways: D-ribulose 5-phosphate -> pentose phosphate pathway (oxidative branch) I
Evidence in the reference record: experimental

Summary (from the reference record of this pathway):
General Information: The pentose phosphate pathway is an alternative way of oxidizing glucose. This oxidation is coupled with NADPH synthesis. The pathway has two primary reaction sequences: the pentose phosphate pathway (oxidative branch) I and the pentose phosphate pathway (non-oxidative branch). In the former, β-D-glucose 6-phosphate is oxidized to D-ribulose 5-phosphate; this step is the source of reducing equivalents for biosynthesis reactions in the shape of NADPH. The subsequent non-oxidative portion (the branch represented here) represents a series of transaldolase and transketolase reactions, in which D-ribulose 5-phosphate is converted into β-D-fructofuranose 6-phosphate and D-glyceraldehyde 3-phosphate. As a result this pathway is a source of reducing power and is also important for the conversion of hexoses to pentoses. This pathway is usually understood to be cytosolic. However, it was shown in spinach that the complete set of pentose phosphate pathway enzymes could be found in the chloroplasts of leaf cells, whereas only enzymes covering the first two steps of the pathway could be found in the cytosol [PMID 12228497]. Additional information on the pathway and its enzymatic regulation can be found in.

Reactions in order:
1. D-ribulose 5-phosphate <=> D-xylulose 5-phosphate (EC 5.1.3.1; RIBULP3EPIM-RXN)
   enzyme: ribulose-phosphate 3-epimerase, encoded by TP6G35190, TP2G01240, TP2G24610
2. D-ribulose 5-phosphate <=> D-ribose 5-phosphate (EC 5.3.1.6; RIB5PISOM-RXN)
   enzyme: ribose-5-phosphate isomerase, encoded by TP5G26270, TP2G09310, TP2G12750, TP3G03630, TP3G03700
3. D-ribose 5-phosphate + D-xylulose 5-phosphate <=> D-sedoheptulose 7-phosphate + D-glyceraldehyde 3-phosphate (EC 2.2.1.1; 1TRANSKETO-RXN)
   enzyme: transketolase, encoded by TP4G27310, TP5G02500, TP6G00180, TP_UN0031_001
   follows step 1
4. D-sedoheptulose 7-phosphate + D-glyceraldehyde 3-phosphate <=> β-D-fructofuranose 6-phosphate + D-erythrose 4-phosphate (EC 2.2.1.2; TRANSALDOL-RXN)
   enzyme: transaldolase, encoded by TP6G30600, TP4G27310, TP5G02500, TP1G10840, TP_UN0031_001
5. D-erythrose 4-phosphate + D-xylulose 5-phosphate <=> β-D-fructofuranose 6-phosphate + D-glyceraldehyde 3-phosphate (EC 2.2.1.1; 2TRANSKETO-RXN)
   enzyme: transketolase, encoded by TP4G27310, TP5G02500, TP6G00180, TP_UN0031_001

Genes (14): TP6G35190, TP2G01240, TP2G24610, TP5G26270, TP2G09310, TP2G12750, TP3G03630, TP3G03700, TP4G27310, TP5G02500, TP6G00180, TP_UN0031_001, TP6G30600, TP1G10840
